PHAs Metabolism in Streptomyces prasinopilosus NRRL B 2711
Subsystem of EMBL GEMs Streptomyces prasinopilosus NRRL B 2711, a genome-scale metabolic model of Streptomyces prasinopilosus NRRL B 2711. It holds 6 reactions and 1 gene.
The model file names no subsystems; reactions are grouped by the subsystem or pathway that their identifiers have in BiGG, VMH, KEGG or MetaCyc, so a group may be only a fragment of its pathway.

1. 3 Hydroxyacyl ACPCoA Transacylase (3HAACOAT120)
   (R)-3-Hydroxydodecanoyl-[acyl-carrier protein] + CoA <-> Acyl carrier protein + (R)-3-Hydroxydodecanoyl-CoA  (cytosol)

2. 3 Hydroxyacyl ACPCoA Transacylase (3HAACOAT140)
   (R)-3-Hydroxytetradecanoyl-[acyl-carrier protein] + CoA <-> Acyl carrier protein + (R)-3-hydroxytetradecanoyl-coa  (cytosol)

3. 3 Hydroxyacyl ACPCoA Transacylase (3HAACOAT80)
   (R)-3-Hydroxyoctanoyl-[acyl-carrier protein] + CoA <-> Acyl carrier protein + (R)-Hydroxyoctanoyl-CoA  (cytosol)

4. 3R  3 Hydroxyacyl CoANADP oxidoreductase (RHACOAR80), EC 1.1.1.36
   3-Oxooctanoyl-CoA + H+ + NADPH <-> NADP+ + (R)-Hydroxyoctanoyl-CoA  (cytosol)
   Genes: WP_055574141.1

5. 3R  3 Hydroxyacyl CoANADP oxidoreductase (RHACOAR140), EC 1.1.1.36
   3-Oxotetradecanoyl-CoA + H+ + NADPH <-> NADP+ + (R)-3-hydroxytetradecanoyl-coa  (cytosol)
   Genes: WP_055574141.1

6. R  Hydroxyacyl CoANADP oxidoreductase (RHACOAR120)
   3-Oxododecanoyl-CoA + H+ + NADPH <-> NADP+ + (R)-3-Hydroxydodecanoyl-CoA  (cytosol)
   Genes: WP_055574141.1